Amino acid metabolism > biosynthesis > aspartate family > aspartate-derived amino acids > isoleucine > valine/leucine/isoleucine aminotransferase
Chenopodium quinoa, MapMan bin assignment (PLAZA 5.0)

Identifier: 4.1.2.2.8.6
Parent bin: Amino acid metabolism > biosynthesis > aspartate family > aspartate-derived amino acids > isoleucine

Genes assigned to this bin (9):
AUR62003158, AUR62021367, AUR62021368, AUR62033279, LOC110686173, LOC110692325, LOC110692375, LOC110719991, LOC110732056
